A KEGG organism pathway
Organism: Desulforapulum autotrophicum (Prokaryotes > Bacteria > Thermodesulfobacteriota > Desulforapulum)
Genes are placed on KEGG's reference pathway by orthology. The organism may not use every step.

## Reactions
Acrylic acid => Propenoyl-CoA. Acetyl-CoA + Acrylic acid <=> Acetate + Propenoyl-CoA (R05509, EC 2.8.3.12). Catalysed by glutaconate CoA-transferase, subunit A: gctA (HRM2_38690); glutaconate CoA-transferase, subunit B: gctB (HRM2_38680).
Acrylamide => Acrylic acid. Acrylic acid + Ammonia <=> Acrylamide + H2O (R05551, EC 3.5.1.4). Catalysed by amidase: HRM2_39550.
2-Phenylacetamide => Phenylacetic acid. 2-Phenylacetamide + H2O <=> Phenylacetic acid + Ammonia (R02540, EC 3.5.1.4). Catalysed by amidase: HRM2_39550.

The pathway described above: Styrene degradation - Desulforapulum autotrophicum
KEGG pathway dat00643
Class: Metabolism > Xenobiotics biodegradation and metabolism
